Degradation of flavonoids - Thermus parvatiensis
KEGG pathway tpar00946
Organism: Thermus parvatiensis (Prokaryotes > Bacteria > Deinococcota > Thermus)
Derived from the reference map by orthology, which does not show that the pathway is active here.
Class: Metabolism > Biosynthesis of other secondary metabolites

Flavonoids are polyphenolic compounds with the C6-C3-C6 skeleton structure. Natural flavonoids, including their O-glycoside and C-glycoside forms, are synthesized as plant secondary metabolites and thus ubiquitously found in foods of plant origin. Because of the potential health benefits of dietary flavonoids, there has been much interest in characterizing the involvement of gut microbiome and identifying key metabolites and their interactions. For example, equol metabolized from soy products is known to have estrogenic activity.

## Reactions
  Daidzin => Daidzein. Daidzin + H2O <=> Daidzein + beta-D-Glucose (R13051, EC 3.2.1.21). Catalysed by beta-glucosidase: AV541_10735.
  Genistin => Genistein. Genistin + H2O <=> Genistein + beta-D-Glucose (R13052, EC 3.2.1.21). Catalysed by beta-glucosidase: AV541_10735.
  Isoquercitrin => Quercetin. Isoquercitrin + H2O <=> Quercetin + beta-D-Glucose (R13065, EC 3.2.1.21). Catalysed by beta-glucosidase: AV541_10735.
  Naringenin 7-O-beta-D-glucoside => Naringenin. Naringenin 7-O-beta-D-glucoside + H2O <=> Naringenin + beta-D-Glucose (R13081, EC 3.2.1.21). Catalysed by beta-glucosidase: AV541_10735.
